Organism: Mucilaginibacter paludis DSM 18603. Proteins placed by automatic annotation (unreviewed entries).

Sub-pathway: L-glutamate 5-semialdehyde from L-glutamate
Step 2 of 2: glutamate-5-semialdehyde dehydrogenase (EC 1.2.1.41). Genes: proA (Mucpa_6460, H1Y9L1)
  L-glutamate 5-semialdehyde + phosphate + NADP(+) = L-glutamyl 5-phosphate + NADPH + H(+) [RHEA:19541]

Sub-pathway: L-proline from L-glutamate 5-semialdehyde
Step 1 of 1: pyrroline-5-carboxylate reductase (EC 1.5.1.2). Genes: proC (Mucpa_4857, H1Y5D0)
  L-proline + NAD(+) = (S)-1-pyrroline-5-carboxylate + NADH + 2 H(+) [RHEA:14105]
  L-proline + NADP(+) = (S)-1-pyrroline-5-carboxylate + NADPH + 2 H(+) [RHEA:14109]

Pathway: L-proline biosynthesis (amino-acid biosynthesis) in Mucilaginibacter paludis DSM 18603.
